Phytohormone action > abscisic acid
Calamus simplicifolius, MapMan bin assignment (PLAZA 5.0)

Identifier: 11.1
Parent bin: Phytohormone action
Child terms with annotated genes: Phytohormone action > abscisic acid > biosynthesis (11); Phytohormone action > abscisic acid > perception and signalling (33); Phytohormone action > abscisic acid > conjugation and degradation (5); Phytohormone action > abscisic acid > transport (2)

Phytohormone action > abscisic acid > biosynthesis (11):
CALSI_Maker00036158, CALSI_Maker00015240, CALSI_Maker00025984, CALSI_Maker00026755, CALSI_Maker00040147, CALSI_Maker00023619, CALSI_Maker00025980, CALSI_Maker00019680, CALSI_Maker00011034, CALSI_Maker00026278, CALSI_Maker00012807

Phytohormone action > abscisic acid > perception and signalling (33):
CALSI_Maker00013552, CALSI_Maker00012523, CALSI_Maker00021244, CALSI_Maker00010279, CALSI_Maker00024469, CALSI_Maker00016737, CALSI_Maker00047870, CALSI_Maker00043262, CALSI_Maker00033445, CALSI_Maker00022717, CALSI_Maker00007110, CALSI_Maker00030649, CALSI_Maker00011992, CALSI_Maker00041218, CALSI_Maker00033351, CALSI_Maker00002235, CALSI_Maker00000423, CALSI_Maker00004515, CALSI_Maker00038774, CALSI_Maker00047284, CALSI_Maker00035383, CALSI_Maker00008449, CALSI_Maker00042590, CALSI_Maker00048242, CALSI_Maker00011132,
CALSI_Maker00016937, CALSI_Maker00017545, CALSI_Maker00000790, CALSI_Maker00001725, CALSI_Maker00024896, CALSI_Maker00049140, CALSI_Maker00000427, CALSI_Maker00008710

Phytohormone action > abscisic acid > conjugation and degradation (5):
CALSI_Maker00005816, CALSI_Maker00008261, CALSI_Maker00017985, CALSI_Maker00022036, CALSI_Maker00041749

Phytohormone action > abscisic acid > transport (2):
CALSI_Maker00003168, CALSI_Maker00024597
